Folate Metabolism in Natronohydrobacter thiooxidans AH01
Subsystem of EMBL GEMs Natronohydrobacter thiooxidans AH01, a genome-scale metabolic model of Natronohydrobacter thiooxidans AH01. It holds 15 reactions and 12 genes.
The model file names no subsystems; reactions are grouped by the subsystem or pathway that their identifiers have in BiGG, VMH, KEGG or MetaCyc, so a group may be only a fragment of its pathway.

reaction | equation | compartment | EC | gene rule | PMID
Glycolaldehyde dehydrogenase | Glycolaldehyde + H2O + NAD+ -> Glycolate + 2 H+ + NADH | cytosol | 1.2.1.21 | WP_071799220.1 | -
2-amino-4-hydroxy-6-hydroxymethyldihydropteridine diphosphokinase | ATP + 2 Amino 4 hydroxy 6 hydroxymethyl 7 8 dihydropteridine -> AMP + H+ + 2 Amino 4 hydroxy 6 hydroxymethyl 7 8 dihydropteridine diphosphate | cytosol | - | WP_084657651.1 | -
Dihydropteroate synthase | 4-Aminobenzoate + 2 Amino 4 hydroxy 6 hydroxymethyl 7 8 dihydropteridine diphosphate -> Dihydropteroate + Diphosphate | cytosol | 2.5.1.15 | WP_071799206.1 or WP_084657651.1 | -
Methylenetetrahydrofolate dehydrogenase (NADP) | 5,10-Methylenetetrahydrofolate + NADP+ <-> 5,10-Methenyltetrahydrofolate + NADPH | cytosol | 1.5.1.5 | WP_071797563.1 or WP_071797738.1 | -
Methenyltetrahydrofolate cyclohydrolase | H2O + 5,10-Methenyltetrahydrofolate <-> 10-Formyltetrahydrofolate + H+ | cytosol | 3.5.4.9 | WP_071797561.1 or WP_071797563.1 or WP_071797738.1 | -
Tetrahydrofolate aminomethyltransferase | H2O + 5,10-Methenyltetrahydrofolate -> 5-Formyltetrahydrofolate + H+ | cytosol | 2.1.2.10 | WP_071798088.1 | -
Aminomethyltransferase | 5-Formyltetrahydrofolate + H+ -> H2O + 5,10-Methenyltetrahydrofolate | cytosol | 2.1.2.10 | WP_071795074.1 or WP_071797057.1 | -
5 formethyltetrahydrofolate cyclo ligase | 5-Formyltetrahydrofolate + ATP -> ADP + 5,10-Methenyltetrahydrofolate + Phosphate | cytosol | 6.3.3.2 | WP_071797057.1 | -
5-Formyltetrahydrofolate | 5-Formyltetrahydrofolate + L-Glutamate + H+ -> 5,6,7,8-Tetrahydrofolate + N-Formyl-L-glutamate | cytosol | 2.1.2.5 | - | -
Formate-tetrahydrofolate ligase | ATP + Formate + 5,6,7,8-Tetrahydrofolate -> 10-Formyltetrahydrofolate + ADP + Phosphate | cytosol | 6.3.4.3 | WP_071797561.1 or WP_071797563.1 | -
Methylenetetrahydrofolate dehydrogenase  NAD | 5,10-Methylenetetrahydrofolate + NAD+ -> 5,10-Methenyltetrahydrofolate + NADH | cytosol | 1.5.1.15 | WP_071795821.1 or WP_071797563.1 | -
5,10-methylenetetrahydrofolate reductase (NADH) | 2 H+ + 5,10-Methylenetetrahydrofolate + NADH -> 5-Methyltetrahydrofolate + NAD+ | cytosol | 1.5.1.20 | WP_071798292.1 | -
5,10-methylenetetrahydrofolate reductase (NADH) | H+ + 5,10-Methylenetetrahydrofolate + NADH -> 5-Methyltetrahydrofolate + NAD+ | cytosol | 1.5.1.20 | WP_071798292.1 | -
Dihydrofolate reductase | 7,8-Dihydrofolate + NADP+ <-> NADPH + Folate | cytosol | - | WP_071795626.1 | -
Folate reductase | NADPH + Folate -> 7,8-Dihydrofolate + NADP+ | cytosol | 1.5.1.3 | WP_071795626.1 | -

Genes: WP_071795626.1, WP_071799206.1, WP_084657651.1, WP_071795074.1, WP_071797057.1, WP_071797561.1, WP_071797563.1, WP_071799220.1, WP_071797738.1, WP_071795821.1, WP_071798292.1, WP_071798088.1